UMP biosynthesis via salvage pathway in Gluconacetobacter tumulisoli

Class: Pyrimidine metabolism. Proteins placed by automatic annotation (unreviewed entries).

Sub-pathway: UMP from uracil
Step 1 of 1: uracil phosphoribosyltransferase (EC 2.4.2.9). Genes: upp (HLH28_01435, A0A7W4K4H8)
  UMP + diphosphate = 5-phospho-alpha-D-ribose 1-diphosphate + uracil [RHEA:13017]
